Organism: Dioscorea dumetorum
Source: MapMan bin assignment (PLAZA 5.0)

Genes assigned to this bin (2):
- DDU898G0004
- DDU256G0299

MapMan bin: Coenzyme metabolism > chlorophyll metabolism > chlorophyll biosynthesis > divinyl chlorophyllide-a 8-vinyl-reductase (DVR)
Identifier: 7.13.1.7
Parent bin: Coenzyme metabolism > chlorophyll metabolism > chlorophyll biosynthesis
